Pathway: Ascorbate and aldarate metabolism - Natronobacterium lacisalsi
KEGG pathway hlc00053
Organism: Natronobacterium lacisalsi (Prokaryotes > Archaea > Methanobacteriota > Natronobacterium)
Derived from the reference map by orthology, which does not show that the pathway is active here.
Class: Metabolism > Carbohydrate metabolism

Reactions
UDP-glucose => UDP-glucuronate. UDP-glucose + H2O + 2 NAD+ <=> UDP-glucuronate + 2 NADH + 2 H+ (R00286, EC 1.1.1.22). Catalysed by UDPglucose 6-dehydrogenase: CHINAEXTREME09000.
D-Glucuronolactone <=> D-Glucarate. D-Glucuronolactone + NAD+ + 2 H2O <=> D-Glucarate + NADH + H+ (R02957, EC 1.2.1.3). Catalysed by aldehyde dehydrogenase (NAD+): CHINAEXTREME19360, CHINAEXTREME09180.
2,5-Dioxopentanoate <=> 2-Oxoglutarate. 2,5-Dioxopentanoate + NADP+ + H2O <=> 2-Oxoglutarate + NADPH + H+ (R00264, EC 1.2.1.3). Catalysed by aldehyde dehydrogenase (NAD+): CHINAEXTREME19360, CHINAEXTREME09180.
5-Dehydro-4-deoxy-D-glucarate <=> 2-Hydroxy-3-oxopropanoate + Pyruvate. 5-Dehydro-4-deoxy-D-glucarate <=> Pyruvate + 2-Hydroxy-3-oxopropanoate (R02754, EC 4.1.2.20). Catalysed by 2-dehydro-3-deoxyglucarate aldolase: CHINAEXTREME06445.
2-Hydroxy-3-oxopropanoate + Pyruvate <=> 2-Dehydro-3-deoxy-D-glucarate (R03277, EC 4.1.2.20). Catalysed by 2-dehydro-3-deoxyglucarate aldolase: CHINAEXTREME06445.
L-Arabinose <=> L-Arabinono-1,4-lactone. L-Arabinose + NAD+ <=> L-Arabinono-1,4-lactone + NADH + H+ (R01757, EC 1.1.1.376). Catalysed by L-arabinose 1-dehydrogenase [NAD(P)+]: CHINAEXTREME10435.
L-Arabinose <=> L-Arabinono-1,4-lactone. L-Arabinose + NADP+ <=> L-Arabinono-1,4-lactone + NADPH + H+ (R10787, EC 1.1.1.376). Catalysed by L-arabinose 1-dehydrogenase [NAD(P)+]: CHINAEXTREME10435.
